A KEGG organism pathway
Organism: Roseicyclus elongatus (Prokaryotes > Bacteria > Alphaproteobacteria > Roseicyclus)
Genes are placed on KEGG's reference pathway by orthology. The organism may not use every step.

Reaction sequence 1
1. L-Glutamate => gamma-L-Glutamyl-L-cysteine. ATP + L-Glutamate + L-Cysteine <=> ADP + Orthophosphate + gamma-L-Glutamyl-L-cysteine (R00894, EC 6.3.2.2). Catalysed by glutamate---cysteine ligase: roselon_00695; glutamate---cysteine ligase / carboxylate-amine ligase: roselon_03118.
2. gamma-L-Glutamyl-L-cysteine => Glutathione. ATP + gamma-L-Glutamyl-L-cysteine + Glycine <=> ADP + Orthophosphate + Glutathione (R00497, EC 6.3.2.3). Catalysed by glutathione synthase: roselon_00403.

Further reactions
5-Oxoproline => L-Glutamate. ATP + 5-Oxoproline + 2 H2O <=> ADP + Orthophosphate + L-Glutamate (R00251, EC 3.5.2.9). Catalysed by 5-oxoprolinase (ATP-hydrolysing): roselon_01000.
NADPH + Glutathione disulfide => NADP+ + Glutathione. 2 Glutathione + NADP+ <=> Glutathione disulfide + NADPH + H+ (R00115, EC 1.8.1.7). Catalysed by glutathione reductase (NADPH): roselon_00088.
Glutathione => Glutathione disulfide. Hydrogen peroxide + 2 Glutathione <=> Glutathione disulfide + 2 H2O (R00274, EC 1.11.1.9). Catalysed by glutathione peroxidase: roselon_02046.
Glutathione => Cys-Gly + L-Glutamate. Glutathione + H2O <=> Cys-Gly + L-Glutamate (R00494, EC 3.4.19.13). Catalysed by gamma-glutamyltranspeptidase / glutathione hydrolase: roselon_00832, roselon_00329.
Cys-Gly => Glycine + L-Cysteine. Cys-Gly + H2O <=> L-Cysteine + Glycine (R00899, EC 3.4.11.1, 3.4.11.2). Catalysed by leucyl aminopeptidase: roselon_01213, roselon_03203; aminopeptidase N: roselon_03323.
Glutathione + L-Amino acid => (5-L-Glutamyl)-L-amino acid + Cys-Gly. Glutathione + L-Amino acid <=> Cys-Gly + (5-L-Glutamyl)-L-amino acid (R01262, EC 2.3.2.2). Catalysed by gamma-glutamyltranspeptidase / glutathione hydrolase: roselon_00832, roselon_00329.
RX + Glutathione => R-S-Glutathione. RX + Glutathione <=> Halide + R-S-Glutathione (R03522, EC 2.5.1.18). Catalysed by glutathione S-transferase: roselon_00894, roselon_00982, roselon_00856, roselon_00202, roselon_02279, roselon_03623, roselon_00401.
R-S-Glutathione => R-S-Cysteinylglycine + L-Glutamate. R-S-Glutathione + H2O <=> R-S-Cysteinylglycine + L-Glutamate (R03916, EC 2.3.2.2). Catalysed by gamma-glutamyltranspeptidase / glutathione hydrolase: roselon_00832, roselon_00329.
R-S-Cysteinylglycine => S-Substituted L-cysteine + Glycine. R-S-Cysteinylglycine + H2O <=> S-Substituted L-cysteine + Glycine (R04951, EC 3.4.11.1, 3.4.11.2). Catalysed by leucyl aminopeptidase: roselon_01213, roselon_03203; aminopeptidase N: roselon_03323.
Glutathione <=> Cys-Gly + 5-Oxoproline (R11861, EC 4.3.2.7). Catalysed by glutathione-specific gamma-glutamylcyclotransferase: roselon_01941, roselon_00351.
Glutathione => Glutathione disulfide. 2 Glutathione + ROOH <=> Glutathione disulfide + H2O + ROH (R12578, EC 1.11.1.27). Catalysed by glutaredoxin/glutathione-dependent peroxiredoxin: roselon_01417.
NADP+ => NADPH. Isocitrate + NADP+ <=> 2-Oxoglutarate + CO2 + NADPH + H+ (R00267, EC 1.1.1.42). Catalysed by isocitrate dehydrogenase: roselon_03035, roselon_01344.
NADP+ => NADPH. 6-Phospho-D-gluconate + NADP+ <=> D-Ribulose 5-phosphate + CO2 + NADPH + H+ (R01528, EC 1.1.1.44). Catalysed by 6-phosphogluconate dehydrogenase: roselon_01530.
L-Ornithine => Putrescine. L-Ornithine <=> Putrescine + CO2 (R00670, EC 4.1.1.17). Catalysed by ornithine decarboxylase: roselon_01716, roselon_01780.
Putrescine => Spermidine. S-Adenosylmethioninamine + Putrescine <=> 5'-Methylthioadenosine + Spermidine (R01920, EC 2.5.1.16). Catalysed by spermidine synthase: roselon_02734.
Cadaverine => Aminopropylcadaverine. S-Adenosylmethioninamine + Cadaverine <=> 5'-Methylthioadenosine + Aminopropylcadaverine (R08359, EC 2.5.1.16). Catalysed by spermidine synthase: roselon_02734.

The pathway described above: Glutathione metabolism - Roseicyclus elongatus
KEGG pathway red00480
Class: Metabolism > Metabolism of other amino acids

Modules complete in this genome
Glutathione biosynthesis, glutamate => glutathione (M00118)
